Twist2
Organism: Mus musculus (translated from human by orthology)
Identifier: A5D6P6

Regulation collected from pathway and interaction resources:
1. Hif1a (Hypoxia-inducible factor 1-alpha) induces transcription of Twist2 [TRRUST, DoRothEA confidence D; PMID 21931630]
2. Binding partners, no direction known: Srebf1 [HPRD, Lit-BM-17, SPIKE; PMID 14654692, 16713569]; Tcf12 [HINT, HuRI, IntAct; PMID 33961781, 25416956]; Tcf3 [HINT, HuRI; PMID 33961781]; Tcf4 [HINT, IntAct; PMID 33961781, 25416956]